Protoporphyrin-IX biosynthesis in Candidatus Thiodictyon syntrophicum

Class: Porphyrin-containing compound metabolism. Proteins placed by automatic annotation (unreviewed entries).

Sub-pathway: 5-aminolevulinate from L-glutamyl-tRNA(Glu)
Step 1 of 2: glutamyl-tRNA reductase (EC 1.2.1.70). Genes: hemA (THSYN_27425, A0A2K8UFE4)
  (S)-4-amino-5-oxopentanoate + tRNA(Glu) + NADP(+) = L-glutamyl-tRNA(Glu) + NADPH + H(+) [RHEA:12344]
Step 2 of 2: glutamate-1-semialdehyde 2,1-aminomutase (EC 5.4.3.8). Genes: hemL (THSYN_03820, A0A2K8U3L3)
  (S)-4-amino-5-oxopentanoate = 5-aminolevulinate [RHEA:14265]

Sub-pathway: coproporphyrinogen-III from 5-aminolevulinate
Step 1 of 4: porphobilinogen synthase (EC 4.2.1.24). Genes: THSYN_25610 (A0A2K8UEM3)
  2 5-aminolevulinate = porphobilinogen + 2 H2O + H(+) [RHEA:24064]
Step 2 of 4: hydroxymethylbilane synthase (EC 2.5.1.61). Genes: hemC (THSYN_05585, A0A2K8U619)
  4 porphobilinogen + H2O = hydroxymethylbilane + 4 NH4(+) [RHEA:13185]
Step 3 of 4: uroporphyrinogen-III synthase (EC 4.2.1.75). Genes: THSYN_05590 (A0A2K8U4G9)
  hydroxymethylbilane = uroporphyrinogen III + H2O [RHEA:18965]
Step 4 of 4: uroporphyrinogen decarboxylase (EC 4.1.1.37). Genes: hemE (THSYN_12760, A0A2K8U868)
  uroporphyrinogen III + 4 H(+) = coproporphyrinogen III + 4 CO2 [RHEA:19865]

Sub-pathway: protoporphyrinogen-IX from coproporphyrinogen-III (AdoMet route)
Step 1 of 1: coproporphyrinogen dehydrogenase (EC 1.3.98.3). Genes: THSYN_17785 (A0A2K8UAL3), THSYN_31380 (A0A2K8UIN3)
  coproporphyrinogen III + 2 S-adenosyl-L-methionine = protoporphyrinogen IX + 2 5'-deoxyadenosine + 2 L-methionine + 2 CO2 [RHEA:15425]

Sub-pathway: protoporphyrinogen-IX from coproporphyrinogen-III (O2 route)
Step 1 of 1: coproporphyrinogen oxidase (EC 1.3.3.3). Genes: hemF (THSYN_12625, A0A2K8U9J9)
  coproporphyrinogen III + O2 + 2 H(+) = protoporphyrinogen IX + 2 CO2 + 2 H2O [RHEA:18257]
